EMBL GEMs Salinispora arenicola CNS 205: Valine, leucine, and isoleucine metabolism
Organism: Salinispora arenicola CNS 205
19 reactions and 20 genes.
The model file names no subsystems; reactions are grouped by the subsystem or pathway that their identifiers have in BiGG, VMH, KEGG or MetaCyc, so a group may be only a fragment of its pathway.

- H2O + (S)-3-Hydroxyisobutyryl-CoA → CoA + H+ + 3-Hydroxy-2-methylpropanoate in the cytosol. 3-hydroxyisobutyryl-CoA hydrolase (EC 3.1.2.4), encoded by WP_012180523.1.
- NAD+ + 3-Hydroxy-2-methylpropanoate → H+ + NADH + (S)-Methylmalonate semialdehyde in the cytosol. 3-hydroxyisobutyrate dehydrogenase (EC 1.1.1.35), encoded by WP_012182367.1.
- H+ + 2 Pyruvate → (S)-2-Acetolactate + CO2 in the cytosol. Acetolactate synthase (EC 2.2.1.6), encoded by (WP_012181318.1 and ilvN) or (WP_012181341.1 and ilvN).
- O2 + 2 Isobutyryl-CoA → 2 H2O + 2 2-Methylprop-2-enoyl-CoA in the cytosol. Acyl CoA dehydrogenase  isobutyryl CoA (EC 1.3.99.2), encoded by WP_012180283.1 or WP_012183173.1 or WP_012184672.1.
- (R)-2,3-Dihydroxy-3-methylbutanoate → 3-Methyl-2-oxobutanoate + H2O in the cytosol. Dihydroxy-acid dehydratase (2,3-dihydroxy-3-methylbutanoate) (EC 4.2.1.9), encoded by WP_012181339.1 or WP_012184084.1.
- 3-Methyl-2-oxobutanoate + Acetyl-CoA + H2O → 3-Carboxy-3-hydroxy-4-methylpentanoate + CoA + H+ in the cytosol. 2-isopropylmalate synthase (EC 2.3.3.13), encoded by WP_012180506.1 or WP_012181351.1.
- 2-Isopropylmaleate + H2O ⇌ 3-Carboxy-3-hydroxy-4-methylpentanoate in the cytosol. 2-isopropylmalate hydratase (EC 4.2.1.33), encoded by WP_012181367.1 and WP_012181368.1.
- H2O + NAD+ + L-Valine ⇌ 3-Methyl-2-oxobutanoate + H+ + NADH + Ammonium in the cytosol. Valine dehydrogenase (EC 1.4.1.23, 1.4.1.9), encoded by WP_012180415.1.
- 2-Oxoglutarate + L-Valine ⇌ 3-Methyl-2-oxobutanoate + L-Glutamate in the cytosol. Valine transaminase (EC 2.6.1.6), encoded by FB564_RS00515.
- 2-Oxoglutarate + L-Isoleucine ⇌ (S)-3-Methyl-2-oxopentanoate + L-Glutamate in the cytosol. Isoleucine transaminase (EC 2.6.1.42), encoded by FB564_RS00515.
- 2-Oxoglutarate + L-Leucine ⇌ 4-Methyl-2-oxopentanoate + L-Glutamate in the cytosol. Leucine transaminase (EC 2.6.1.67), encoded by FB564_RS00515.
- H2O + L-Leucine + NAD+ ⇌ 4-Methyl-2-oxopentanoate + H+ + NADH + Ammonium in the cytosol. L leucine dehydrogenase (EC 1.4.1.9), encoded by WP_012180415.1.
- 3-Carboxy-2-hydroxy-4-methylpentanoate + NAD+ → 3-Carboxy-4-methyl-2-oxopentanoate + H+ + NADH in the cytosol. 3-isopropylmalate dehydrogenase (EC 1.1.1.85), encoded by WP_012181347.1.
- 3-Carboxy-4-methyl-2-oxopentanoate + H+ → 4-Methyl-2-oxopentanoate + CO2 in the cytosol. 2-Oxo-4-methyl-3-carboxypentanoate decarboxylation (EC 1.1.1.85), spontaneous (no gene).
- 3-Carboxy-2-hydroxy-4-methylpentanoate ⇌ 2-Isopropylmaleate + H2O in the cytosol. 3-isopropylmalate dehydratase (EC 4.2.1.33), encoded by WP_012181367.1 and WP_012181368.1.
- L-Threonine → 2-Oxobutanoate + Ammonium in the cytosol. L-threonine deaminase (EC 4.3.1.19), encoded by WP_012181093.1 or WP_012184526.1.
- 2-Oxobutanoate + H+ + Pyruvate → (S)-2-Aceto-2-hydroxybutanoate + CO2 in the cytosol. 2-aceto-2-hydroxybutanoate synthase (EC 2.2.1.6), no gene assigned.
- (S)-2-Aceto-2-hydroxybutanoate + H+ + NADPH ⇌ (R)-2,3-Dihydroxy-3-methylpentanoate + NADP+ in the cytosol. Ketol-acid reductoisomerase (2-Acetolactate) (EC 1.1.1.86), encoded by WP_012181343.1.
- (R)-2,3-Dihydroxy-3-methylpentanoate → (S)-3-Methyl-2-oxopentanoate + H2O in the cytosol. Dihydroxy-acid dehydratase (2,3-dihydroxy-3-methylpentanoate) (EC 4.2.1.9), encoded by WP_012181339.1 or WP_012184084.1.

Genes: WP_012180523.1, WP_012181318.1, ilvN, WP_012181341.1, WP_012180283.1, WP_012183173.1, WP_012184672.1, WP_012181339.1, WP_012184084.1, WP_012182367.1, FB564_RS00515, WP_012181347.1, WP_012181367.1, WP_012181368.1, WP_012180506.1, WP_012181351.1, WP_012181343.1, WP_012180415.1, WP_012181093.1, WP_012184526.1